D-Amino acid metabolism - Brachyspira hampsonii
KEGG pathway bhp00470
Organism: Brachyspira hampsonii (Prokaryotes > Bacteria > Spirochaetota > Brachyspira)
Projected from a reference pathway through KEGG orthologs, so not all of it need apply to this organism.
Class: Metabolism > Metabolism of other amino acids

Reactions:
- L-Alanine <=> D-Alanine (R00401, EC 5.1.1.1). Catalysed by alanine racemase: BHAMNSH16_06665.
- D-Alanine => D-Alanyl-D-alanine. ATP + 2 D-Alanine <=> ADP + Orthophosphate + D-Alanyl-D-alanine (R01150, EC 6.3.2.4). Catalysed by D-alanine-D-alanine ligase: BHAMNSH16_07605.
- D-Glutamate => UDP-N-acetylmuramoyl-L-alanyl-D-glutamate. ATP + UDP-N-acetylmuramoyl-L-alanine + D-Glutamate <=> ADP + Orthophosphate + UDP-N-acetylmuramoyl-L-alanyl-D-glutamate (R02783, EC 6.3.2.9). Catalysed by UDP-N-acetylmuramoylalanine--D-glutamate ligase: BHAMNSH16_01640.
- L-Glutamate <=> D-Glutamate (R00260, EC 5.1.1.3). Catalysed by glutamate racemase: BHAMNSH16_14000; alanine/glutamate racemase: BHAMNSH16_02150.
- D-Serine <=> Pyruvate. D-Serine <=> Pyruvate + Ammonia (R00221, EC 4.3.1.18). Catalysed by D-serine dehydratase: BHAMNSH16_03535.
- LL-2,6-Diaminoheptanedioate <=> meso-2,6-Diaminoheptanedioate (R02735, EC 5.1.1.7). Catalysed by diaminopimelate epimerase: BHAMNSH16_02545.
- meso-2,6-Diaminoheptanedioate => L-Lysine. meso-2,6-Diaminoheptanedioate <=> L-Lysine + CO2 (R00451, EC 4.1.1.20). Catalysed by diaminopimelate decarboxylase: BHAMNSH16_02630.
